One subsystem of EMBL GEMs Riemerella anatipestifer ATCC 11845 DSM 15868, a genome-scale metabolic model of Riemerella anatipestifer ATCC 11845 DSM 15868: 22 reactions and 17 genes.
The model file names no subsystems; reactions are grouped by the subsystem or pathway that their identifiers have in BiGG, VMH, KEGG or MetaCyc, so a group may be only a fragment of its pathway.

1. Adenylosuccinate synthase, EC 6.3.4.4
   L-Aspartate + GTP + IMP -> N6-(1,2-Dicarboxyethyl)-AMP + GDP + 2 H+ + Phosphate  (cytosol)
   Genes: RIEAN_RS01250 [WP_004918963_1]

2. Adenylsuccinate lyase, EC 4.3.2.2
   N6-(1,2-Dicarboxyethyl)-AMP <-> AMP + Fumarate  (cytosol)
   Genes: purB [WP_013446785_1]

3. Adenylosuccinate lyase, EC 4.3.2.2
   (S)-2-[5-Amino-1-(5-phospho-D-ribosyl)imidazole-4-carboxamido]succinate <-> 5-Amino-1-(5-Phospho-D-ribosyl)imidazole-4-carboxamide + Fumarate  (cytosol)
   Genes: purB [WP_013446785_1]

4. Phosphoribosylaminoimidazolecarboxamide formyltransferase, EC 2.1.2.3
   10-Formyltetrahydrofolate + 5-Amino-1-(5-Phospho-D-ribosyl)imidazole-4-carboxamide <-> 5-Formamido-1-(5-phospho-D-ribosyl)imidazole-4-carboxamide + 5,6,7,8-Tetrahydrofolate  (cytosol)
   Genes: purH [WP_004918920_1]

5. IMP cyclohydrolase, EC 3.5.4.10
   H2O + IMP <-> 5-Formamido-1-(5-phospho-D-ribosyl)imidazole-4-carboxamide  (cytosol)
   Genes: purH [WP_004918920_1]

6. Phosphoribosylglycinamide formyltransferase, EC 2.1.2.2
   10-Formyltetrahydrofolate + N1-(5-Phospho-D-ribosyl)glycinamide <-> N2-Formyl-N1-(5-phospho-D-ribosyl)glycinamide + H+ + 5,6,7,8-Tetrahydrofolate  (cytosol)
   Genes: purN [WP_004919318_1]

7. Phosphoribosylformylglycinamidine synthase, EC 6.3.5.3
   ATP + N2-Formyl-N1-(5-phospho-D-ribosyl)glycinamide + L-Glutamine + H2O -> ADP + 2-(Formamido)-N1-(5-phospho-D-ribosyl)acetamidine + L-Glutamate + H+ + Phosphate  (cytosol)
   Genes: RIEAN_RS01215 [WP_004918971_1]

8. Phosphoribosylaminoimidazole synthase, EC 6.3.3.1
   ATP + 2-(Formamido)-N1-(5-phospho-D-ribosyl)acetamidine -> ADP + 5-amino-1-(5-phospho-D-ribosyl)imidazole + 2 H+ + Phosphate  (cytosol)
   Genes: purM [WP_004919320_1]

9. Aspartate carbamoyltransferase, EC 2.1.3.2
   L-Aspartate + Carbamoyl phosphate -> N-Carbamoyl-L-aspartate + H+ + Phosphate  (cytosol)
   Genes: RIEAN_RS02200 [WP_013446799_1]

10. Dihydroorotase, EC 3.5.2.3
   (S)-Dihydroorotate + H2O <-> N-Carbamoyl-L-aspartate + H+  (cytosol)
   Genes: RIEAN_RS04355 [WP_004917396_1]

11. CTP synthase (glutamine), EC 6.3.4.2
   ATP + L-Glutamine + H2O + UTP -> ADP + CTP + L-Glutamate + 2 H+ + Phosphate  (cytosol)
   Genes: pyrG [WP_013446915_1]

12. Dihydoorotic acid dehydrogenase (quinone8)
   (S)-Dihydroorotate + Ubiquinone-8 -> Orotate + Ubiquinol-8  (cytosol)
   Genes: RIEAN_RS07640 [WP_013447122_1]

13. Orotate phosphoribosyltransferase, EC 2.4.2.10
   Orotidine 5'-phosphate + Diphosphate <-> Orotate + 5-Phospho-alpha-D-ribose 1-diphosphate  (cytosol)
   Genes: WP_013446726.1

14. Glutamine phosphoribosyldiphosphate amidotransferase, EC 2.4.2.14
   L-Glutamine + H2O + 5-Phospho-alpha-D-ribose 1-diphosphate -> L-Glutamate + Diphosphate + 5-Phospho-beta-D-ribosylamine  (cytosol)
   Genes: purF [WP_004918969_1]

15. Phosphoribosylglycinamide synthase, EC 6.3.4.13
   ATP + Glycine + 5-Phospho-beta-D-ribosylamine <-> ADP + N1-(5-Phospho-D-ribosyl)glycinamide + H+ + Phosphate  (cytosol)
   Genes: purD [WP_013446701_1]

16. Dihydroorotic acid (menaquinone-8)
   (S)-Dihydroorotate + Menaquinone 8 -> Menaquinol 8 + Orotate  (cytosol)
   Genes: RIEAN_RS07640 [WP_013447122_1]

17. IMP dehydrogenase, EC 1.1.1.205
   H2O + IMP + Nicotinamide adenine dinucleotide -> H+ + Nicotinamide adenine dinucleotide - reduced + Xanthosine 5'-phosphate  (cytosol)
   Genes: guaB [WP_004916671_1]

18. GMP synthase, EC 6.3.5.2
   ATP + Ammonium + Xanthosine 5'-phosphate -> AMP + GMP + 2 H+ + Diphosphate  (cytosol)
   Genes: guaA [WP_013446702_1]

19. Guanylate kinase  GMPdATP, EC 2.7.4.8
   DATP + GMP <-> DADP + GDP  (cytosol)
   Genes: gmk [WP_004916821_1]

20. GMP synthase, EC 6.3.5.2
   ATP + L-Glutamine + H2O + Xanthosine 5'-phosphate -> AMP + L-Glutamate + GMP + 2 H+ + Diphosphate  (cytosol)
   Genes: guaA [WP_013446702_1]

21. Orotidine-5'-phosphate decarboxylase, EC 4.1.1.23
   H+ + Orotidine 5'-phosphate -> CO2 + UMP  (cytosol)
   Genes: WP_013446726.1

22. Phosphoribosylaminoimidazolesuccinocarboxamide synthase, EC 6.3.2.6
   5-amino-1-(5-phospho-D-ribosyl)imidazole-4-carboxylate + L-Aspartate + ATP -> (S)-2-[5-Amino-1-(5-phospho-D-ribosyl)imidazole-4-carboxamido]succinate + ADP + H+ + Phosphate  (cytosol)
   Genes: purC [WP_004918970_1]

Genes: purB, RIEAN_RS01250, purH, RIEAN_RS02200, pyrG, RIEAN_RS07640, RIEAN_RS04355, purN, gmk, purF, guaA, guaB, WP_013446726.1, purD, purM, purC, RIEAN_RS01215

Subsystem: Purine and Pyrimidine Biosynthesis